Pyruvate fermentation in Leptotrichia shahii

Class: Fermentation. Proteins placed by automatic annotation (unreviewed entries).

Sub-pathway: formate from pyruvate
Step 1 of 1: formate C-acetyltransferase (EC 2.3.1.54). Genes: pflB (JCM16776_0245, A0A510JL46)
  formate + acetyl-CoA = pyruvate + CoA [RHEA:11844]
